# Citrate cycle (TCA cycle) - Mucilaginibacter empetricola
KEGG pathway memp00020
Organism: Mucilaginibacter empetricola (Prokaryotes > Bacteria > Bacteroidota > Mucilaginibacter)
Projected from a reference pathway through KEGG orthologs, so not all of it need apply to this organism.
Only part of this genome's gene assignments is listed here.
Class: Metabolism > Carbohydrate metabolism

Reactions
Enzyme N6-(dihydrolipoyl)lysine <=> Enzyme N6-(lipoyl)lysine. Enzyme N6-(dihydrolipoyl)lysine + NAD+ <=> Enzyme N6-(lipoyl)lysine + NADH + H+ (R07618, EC 1.8.1.4). Catalysed by dihydrolipoyl dehydrogenase: lpdA (HDF24_08265), lpdA (HDF24_20535).
Succinyl-CoA <=> Succinate. ATP + Succinate + CoA <=> ADP + Orthophosphate + Succinyl-CoA (R00405, EC 6.2.1.5). Catalysed by succinyl-CoA synthetase alpha subunit: sucD (HDF24_10490); succinyl-CoA synthetase beta subunit: sucC (HDF24_20715).
Fumarate <=> (S)-Malate. (S)-Malate <=> Fumarate + H2O (R01082, EC 4.2.1.2). Catalysed by fumarate hydratase, class II: fumC (HDF24_07280).
